EMBL GEMs Leucobacter musarum subsp musarum CBX152: genome-scale metabolic model of Leucobacter musarum subsp musarum CBX152
Built automatically with CarveMe from the RefSeq genome (Machado et al. 2018, PMID 30192979).

The model has 1306 reactions, 961 metabolites and 675 genes. Metabolites by compartment: cytosol 726, extracellular space 121, periplasm 114.
The model file names no subsystems; reactions are grouped by the subsystem or pathway that their identifiers have in BiGG, VMH, KEGG or MetaCyc, so a group may be only a fragment of its pathway.

Subsystems (reactions, genes):
- Exchange and demand reactions: 121, 0
- Transport, Inner Membrane: 102, 60
- Cell Envelope Biosynthesis: 101, 34
- Cofactor and Prosthetic Group Biosynthesis: 94, 75
- Nucleotide Salvage Pathway: 75, 50
- Alternate Carbon Metabolism: 72, 66
- Transport: 71, 68
- Glycerophospholipid metabolism: 61, 11
- Membrane Lipid Metabolism: 46, 9
- Arginine and proline metabolism: 37, 39
- Transport, Outer Membrane Porin: 34, 1
- Transport, extracellular: 34, 22
- Inorganic Ion Transport and Metabolism: 23, 16
- Purine and Pyrimidine Biosynthesis: 20, 23
- Reactions with no subsystem: 20, 11
- Tyrosine, Tryptophan, and Phenylalanine Metabolism: 20, 22
- Methionine Metabolism: 19, 13
- Valine, leucine, and isoleucine metabolism: 18, 15
- Glycolysis / Gluconeogenesis: 17, 21
- Citric Acid Cycle: 15, 17
- Histidine metabolism: 14, 15
- Threonine and Lysine Metabolism: 14, 24
- Oxidative Phosphorylation: 14, 16
- Folate Metabolism: 12, 11
- Cysteine Metabolism: 11, 11
- Carbohydrates and related molecules: 10, 4
- Glycine and Serine Metabolism: 10, 14
- Pentose phosphate pathway: 10, 9
- Transport, Outer Membrane: 7, 1
- Pyruvate metabolism: 7, 10
- Amino acids and related molecules: 7, 5
- Fatty Acid Metabolism: 7, 1
- Anaplerotic Reactions: 7, 6
- PHAs Metabolism: 6, 1
- Aromatic Compounds Degradation, B Ketoadipate pathway: 6, 2
- Alanine and Aspartate Metabolism: 6, 10
- Lysine metabolism: 6, 7
- Sterol Biosynthesis: 6, 3
- 4 hydroxyphenylacetate catabolism: 5, 4
- Redox Metabolism: 5, 5
- Sulfur metabolism: 5, 4
- Glutamate metabolism: 5, 6
- Amino Acid Metabolism: 4, 5
- Methylglyoxal Metabolism: 4, 5
- Polyprenyl Metabolism: 4, 1
- Lipopolysaccharide Biosynthesis / Recycling: 4, 0
- Glycolysis: 3, 2
- Aromatic Acid Breakdown: 3, 2
- Tyrosine metabolism: 3, 3
- Vitamins and Cofactor Biosynthesis: 3, 3
- Nucleotide Metabolism: 3, 3
- TCA cycle: 3, 4
- Glycerolipid metabolism: 3, 6
- Aromatic Compound degradation: 3, 2
- Phosphate and sulfur: 3, 1
- Glyoxylate Metabolism: 3, 3
- Glycine, serine, alanine, and threonine metabolism: 3, 2
- Pentose and glucuronate interconversions: 3, 3
- Fatty Acid Degradation: 2, 1
- Propanoate metabolism: 2, 4
- Glycine, serine and threonine metabolism: 2, 2
- Butanoate metabolism: 2, 2
- Membrane bioenergetics: 2, 2
- Secondary transporters: 2, 0
- Folate biosynthesis: 2, 0
- Riboflavin metabolism: 2, 3
- Starch and sucrose metabolism: 2, 1
- Central Metabolism: 2, 4
- Putative Transporters: 2, 0
- Galactose metabolism: 2, 0
- Glyoxylate and dicarboxylate metabolism: 2, 3
- Nitrogen metabolism: 2, 2
- Biomass and maintenance functions: 2, 3
- Gluconeogenesis: 2, 2
- Phenylalanine metabolism: 2, 1
- Respiration: 2, 2
- Fructose and mannose metabolism: 2, 2
- Cofactor Metabolism: 2, 2
- Benzoate degradation: 1, 1
- Urea cycle and metabolism of amino groups: 1, 1
- Aminosugars metabolism: 1, 1
- IMP Biosynthesis: 1, 2
- Murein Recycling: 1, 0
- Ubiquinone Biosynthesis: 1, 1
- beta-Alanine metabolism: 1, 0
- Urea cycle/amino group metabolism: 1, 1
- Other Amino Acid Metabolism: 1, 2
- Other function: 1, 1
- Nucleotides: 1, 0
- Pyrimidine metabolism: 1, 1
- UTP/CTP de novo Synthesis: 1, 1
- Valine, leucine and isoleucine degradation: 1, 0
- Fatty acid activation: 1, 1
- One carbon pool by folate: 1, 1
- Glutathione metabolism: 1, 1
- Channel-type facilitator: 1, 3
- Respiratory chain: 1, 1
- Inositol phosphate metabolism: 1, 1
- 1 2 Propanediol Catabolism: 1, 1
- Inositol Metabolism: 1, 2
- Nicotinate and nicotinamide metabolism: 1, 1
- Purine metabolism: 1, 1
- Other: 1, 0
- NAD Metabolism: 1, 0
- Photorespiration/Glyoxylate Degredation: 1, 0
- CoA Biosynthesis: 1, 1
- Glycogen and sucrose metabolism: 1, 1
- Oxidoreduction of electron transfer metabolites: 1, 1
- Energy Metabolism: 1, 1
- FUM transport: 1, 1
- Cofactor and Prosthetic Group Metabolism: 1, 4
- Tryptophan metabolism: 1, 2

Biomass reaction Biomass reaction: 0.000215957 10-Formyltetrahydrofolate + 0.497466 L-Alanine + 0.000215957 S-Adenosyl-L-methionine + 0.286451 L-Arginine + 0.233442 L-Asparagine + 0.233442 L-Aspartate + 52.4155 ATP + 0.00504062 Calcium + 0.00504062 Chloride + 0.000557809 Coenzyme A + 9.68419e-05 Co2+ + 0.129292 CTP + 0.000686609 Cu2+ + 0.0886878 L-Cysteine + 0.0253397 DATP + 0.0261638 DCTP + 0.0261638 DGTP + 0.0253397 DTTP + 0.000215957 Flavin adenine dinucleotide oxidized + 0.00650293 Fe2+ + 0.00756142 Fe3+ + 0.254849 L-Glutamine + 0.254849 L-Glutamate + 0.59329 Glycine + 0.208303 GTP + 47.0666 H2O + 0.0917461 L-Histidine + 0.281354 L-Isoleucine + 0.189029 Potassium + 0.436303 L-Leucine + 0.332324 L-Lysine + 0.148832 L-Methionine + 0.00840103 Magnesium + 0.000215957 5,10-Methylenetetrahydrofolate + 0.000669178 Mn2+ + 9.68419e-05 Menaquinol 8 + 0.00177318 Nicotinamide adenine dinucleotide + 0.000432883 Nicotinamide adenine dinucleotide phosphate + 0.179414 L-Phenylalanine + 0.214074 L-Proline + 0.000215957 Pyridoxal 5'-phosphate + 0.000215957 Riboflavin + 0.208977 L-Serine + 0.004201 Sulfate + 0.000215957 5,6,7,8-Tetrahydrofolate + 0.000215957 Thiamine diphosphate + 0.245675 L-Threonine + 0.0550478 L-Tryptophan + 0.133541 L-Tyrosine + 0.0968419 Undecaprenyl-diphospho-N-acetylmuramoyl-(N-acetylglucosamine)-L-ala-D-glu-meso-2,6-diaminopimeloyl-D-ala-D-ala + 0.139553 UTP + 0.409798 L-Valine + 0.000330231 Zinc => 52.2462 ADP + 52.2462 H+ + 52.242 Phosphate + 0.749462 Diphosphate